Organism: Chryseobacterium koreense CCUG 49689. Proteins placed by automatic annotation (unreviewed entries).

Member: thymidylate synthase (EC 2.1.1.45). Genes: thyA (ACM44_01645, A0A0J7LU49)
  dUMP + (6R)-5,10-methylene-5,6,7,8-tetrahydrofolate = 7,8-dihydrofolate + dTMP [RHEA:12104]

Pathway: dTTP biosynthesis (pyrimidine metabolism) in Chryseobacterium koreense CCUG 49689.
